Chorismate biosynthesis in Chlorobium phaeobacteroides DSM 266

Class: Metabolic intermediate biosynthesis. Proteins placed by automatic annotation (unreviewed entries).

Sub-pathway: chorismate from D-erythrose 4-phosphate and phosphoenolpyruvate
Step 1 of 7: 3-deoxy-7-phosphoheptulonate synthase (EC 2.5.1.54). Genes: Cpha266_1090 (A1BFF4)
  D-erythrose 4-phosphate + phosphoenolpyruvate + H2O = 7-phospho-2-dehydro-3-deoxy-D-arabino-heptonate + phosphate [RHEA:14717]
Step 2 of 7: 3-dehydroquinate synthase (EC 4.2.3.4). Genes: aroB (Cpha266_0836, A1BER0)
  7-phospho-2-dehydro-3-deoxy-D-arabino-heptonate = 3-dehydroquinate + phosphate [RHEA:21968]
Step 3 of 7: 3-dehydroquinate dehydratase (EC 4.2.1.10). Genes: aroQ (Cpha266_1544, A1BGN9)
  3-dehydroquinate = 3-dehydroshikimate + H2O [RHEA:21096]
